Phosphatidylinositol phosphate biosynthesis in Polioptila caerulea

Class: Phospholipid metabolism. Proteins placed by automatic annotation (unreviewed entries).

Member: phosphatidylinositol-4,5-bisphosphate 3-kinase (EC 2.7.1.153); non-specific serine/threonine protein kinase (EC 2.7.11.1); phosphatidylinositol 3-kinase (EC 2.7.1.137); phosphatidylinositol-4-phosphate 3-kinase (EC 2.7.1.154). Genes: Pik3cg (POLCAE_R08981, A0A7K5DUI1)
  a 1,2-diacyl-sn-glycero-3-phospho-(1D-myo-inositol-4,5-bisphosphate) + ATP = a 1,2-diacyl-sn-glycero-3-phospho-(1D-myo-inositol-3,4,5-trisphosphate) + ADP + H(+) [RHEA:21292]
  L-seryl-[protein] + ATP = O-phospho-L-seryl-[protein] + ADP + H(+) [RHEA:17989]
  a 1,2-diacyl-sn-glycero-3-phospho-(1D-myo-inositol) + ATP = a 1,2-diacyl-sn-glycero-3-phospho-(1D-myo-inositol-3-phosphate) + ADP + H(+) [RHEA:12709]
  a 1,2-diacyl-sn-glycero-3-phospho-(1D-myo-inositol 4-phosphate) + ATP = a 1,2-diacyl-sn-glycero-3-phospho-(1D-myo-inositol-3,4-bisphosphate) + ADP + H(+) [RHEA:18373]
Member: phosphatidylinositol-4,5-bisphosphate 3-kinase (EC 2.7.1.153); phosphatidylinositol 3-kinase (EC 2.7.1.137). Genes: Pik3cd (POLCAE_R09230, A0A7K5E226)
  a 1,2-diacyl-sn-glycero-3-phospho-(1D-myo-inositol-4,5-bisphosphate) + ATP = a 1,2-diacyl-sn-glycero-3-phospho-(1D-myo-inositol-3,4,5-trisphosphate) + ADP + H(+) [RHEA:21292]
  1-octadecanoyl-2-(5Z,8Z,11Z,14Z)-eicosatetraenoyl-sn-glycero-3-phospho-1D-myo-inositol 4,5-bisphosphate + ATP = 1-octadecanoyl-2-(5Z,8Z,11Z,14Z-eicosatetraenoyl)-sn-glycero-3-phospho-(1D-myo-inositol 3,4,5-triphosphate) + ADP + H(+) [RHEA:43396]
  a 1,2-diacyl-sn-glycero-3-phospho-(1D-myo-inositol) + ATP = a 1,2-diacyl-sn-glycero-3-phospho-(1D-myo-inositol-3-phosphate) + ADP + H(+) [RHEA:12709]
